EMBL GEMs Maritalea myrionectae DSM 19524: Anaplerotic Reactions
Organism: Maritalea myrionectae DSM 19524
6 reactions and 7 genes.
The model file names no subsystems; reactions are grouped by the subsystem or pathway that their identifiers have in BiGG, VMH, KEGG or MetaCyc, so a group may be only a fragment of its pathway.

1. Isocitrate lyase, EC 4.1.3.1
   Isocitrate → Glyoxylate + Succinate  (cytosol)
   Genes: WP_027835763.1

2. Malate synthase, EC 2.3.3.9
   Acetyl-CoA + Glyoxylate + H2O → Coenzyme A + H+ + L-Malate  (cytosol)
   Genes: WP_027833890.1

3. Malic enzyme (NADP), EC 1.1.1.40
   L-Malate + Nicotinamide adenine dinucleotide phosphate → CO2 + Nicotinamide adenine dinucleotide phosphate - reduced + Pyruvate  (cytosol)
   Genes: WP_027835199.1

4. Inorganic diphosphatase, EC 3.6.1.1
   H2O + Diphosphate → H+ + 2 Phosphate  (cytosol)
   Genes: WP_027835396.1 or WP_027835927.1 or WP_084634001.1

5. Inorganic triphosphatase, EC 3.6.1.25
   H2O + Inorganic triphosphate → H+ + Phosphate + Diphosphate  (cytosol)
   Genes: WP_027835396.1 or WP_084634001.1

6. Phosphoenolpyruvate carboxykinase, EC 4.1.1.49
   ATP + Oxaloacetate → ADP + CO2 + Phosphoenolpyruvate  (cytosol)
   Genes: WP_051213887.1

Genes: WP_027835763.1, WP_027833890.1, WP_027835199.1, WP_027835396.1, WP_027835927.1, WP_084634001.1, WP_051213887.1